O-Antigen nucleotide sugar biosynthesis - Megasphaera elsdenii
KEGG pathway med00541
Organism: Megasphaera elsdenii (Prokaryotes > Bacteria > other Bacillota > Megasphaera)
The steps and any description are KEGG's general ones. This genome's genes are matched to them by orthology.
Class: Metabolism > Glycan biosynthesis and metabolism

[ADP-LDmanHep biosynthesis, sedoheptulose-7P => ADP-LDmanHep (module M00064, complete in this genome)]
(1) Sedoheptulose 7-phosphate <=> D-glycero-beta-D-manno-Heptose 7-phosphate (R05645, EC 5.3.1.28). Catalysed by D-sedoheptulose 7-phosphate isomerase: MELS_0706.
(2) D-glycero-beta-D-manno-Heptose 7-phosphate => D-glycero-beta-D-manno-Heptose 1,7-bisphosphate. ATP + D-glycero-beta-D-manno-Heptose 7-phosphate <=> ADP + D-glycero-beta-D-manno-Heptose 1,7-bisphosphate (R05646, EC 2.7.1.167). Catalysed by D-beta-D-heptose 7-phosphate kinase / D-beta-D-heptose 1-phosphate adenosyltransferase: MELS_1173.
(3) D-glycero-beta-D-manno-Heptose 1,7-bisphosphate => D-glycero-beta-D-manno-Heptose 1-phosphate. D-glycero-beta-D-manno-Heptose 1,7-bisphosphate + H2O <=> D-glycero-beta-D-manno-Heptose 1-phosphate + Orthophosphate (R05647, EC 3.1.3.82). Catalysed by D-glycero-D-manno-heptose 1,7-bisphosphate phosphatase: MELS_1175.
(4) D-glycero-beta-D-manno-Heptose 1-phosphate => ADP-D-glycero-beta-D-manno-heptose. ATP + D-glycero-beta-D-manno-Heptose 1-phosphate <=> Diphosphate + ADP-D-glycero-beta-D-manno-heptose (R05644, EC 2.7.7.70). Catalysed by D-beta-D-heptose 7-phosphate kinase / D-beta-D-heptose 1-phosphate adenosyltransferase: MELS_1173.
(5) ADP-D-glycero-beta-D-manno-heptose <=> ADP-L-glycero-beta-D-manno-heptose (R05176, EC 5.1.3.20). Catalysed by ADP-L-glycero-D-manno-heptose 6-epimerase: MELS_1174.

[CMP-KDO biosynthesis, ribulose-5P => CMP-KDO (module M00063, complete in this genome)]
(1) D-Ribulose 5-phosphate <=> D-Arabinose 5-phosphate. D-Arabinose 5-phosphate <=> D-Ribulose 5-phosphate (R01530, EC 5.3.1.13). Catalysed by arabinose-5-phosphate isomerase: MELS_0085.
(2) D-Arabinose 5-phosphate => 3-Deoxy-D-manno-octulosonate 8-phosphate. 3-Deoxy-D-manno-octulosonate 8-phosphate + Orthophosphate <=> Phosphoenolpyruvate + D-Arabinose 5-phosphate + H2O (R03254, EC 2.5.1.55). Catalysed by 2-dehydro-3-deoxyphosphooctonate aldolase (KDO 8-P synthase): MELS_0086.
(3) 3-Deoxy-D-manno-octulosonate 8-phosphate => 3-Deoxy-D-manno-octulosonate. 3-Deoxy-D-manno-octulosonate 8-phosphate + H2O <=> 3-Deoxy-D-manno-octulosonate + Orthophosphate (R03350, EC 3.1.3.45). Catalysed by 3-deoxy-D-manno-octulosonate 8-phosphate phosphatase (KDO 8-P phosphatase): MELS_0084.
(4) 3-Deoxy-D-manno-octulosonate => CMP-3-deoxy-D-manno-octulosonate. CTP + 3-Deoxy-D-manno-octulosonate <=> Diphosphate + CMP-3-deoxy-D-manno-octulosonate (R03351, EC 2.7.7.38). Catalysed by 3-deoxy-manno-octulosonate cytidylyltransferase (CMP-KDO synthetase): MELS_0087.

[dTDP-L-Rha biosynthesis, Glc-1P => dTDP-L-Rha (module M00793, complete in this genome)]
(1) D-Glucose 1-phosphate => dTDP-glucose. dTTP + D-Glucose 1-phosphate <=> Diphosphate + dTDP-glucose (R02328, EC 2.7.7.24). Catalysed by glucose-1-phosphate thymidylyltransferase: MELS_1889.
(2) dTDP-glucose => dTDP-4-oxo-6-deoxy-D-glucose. dTDP-glucose <=> dTDP-4-oxo-6-deoxy-D-glucose + H2O (R06513, EC 4.2.1.46). Catalysed by dTDP-glucose 4,6-dehydratase: MELS_1887.
(3) dTDP-4-oxo-6-deoxy-D-glucose <=> dTDP-4-dehydro-beta-L-rhamnose (R06514, EC 5.1.3.13). Catalysed by dTDP-4-dehydrorhamnose 3,5-epimerase: MELS_1883.
(4) dTDP-4-dehydro-beta-L-rhamnose => dTDP-L-rhamnose. dTDP-L-rhamnose + NADP+ <=> dTDP-4-dehydro-beta-L-rhamnose + NADPH + H+ (R02777, EC 1.1.1.133). Catalysed by dTDP-4-dehydrorhamnose reductase: MELS_1884.

[GDP-DDmanHep biosynthesis, sedoheptulose-7P => GDP-DDmanHep (module M01028, partly present)]
(1) Sedoheptulose 7-phosphate <=> D-glycero-alpha-D-manno-Heptose 7-phosphate (R09769, EC 5.3.1.28). Catalysed by D-sedoheptulose 7-phosphate isomerase: MELS_0706.
(2) D-glycero-alpha-D-manno-Heptose 7-phosphate => D-glycero-alpha-D-manno-Heptose 1,7-bisphosphate. Reaction R09770. No gene is listed for this step.
(3) D-glycero-alpha-D-manno-Heptose 1,7-bisphosphate => D-glycero-alpha-D-manno-Heptose 1-phosphate. D-glycero-alpha-D-manno-Heptose 1,7-bisphosphate + H2O <=> D-glycero-alpha-D-manno-Heptose 1-phosphate + Orthophosphate (R09771, EC 3.1.3.83). Catalysed by D-glycero-D-manno-heptose 1,7-bisphosphate phosphatase: MELS_1175.
(4) D-glycero-alpha-D-manno-Heptose 1-phosphate => GDP-D-glycero-alpha-D-manno-heptose. Reaction R09772. No gene is listed for this step.

[Further reactions]
- UDP-glucose => UDP-glucuronate. UDP-glucose + H2O + 2 NAD+ <=> UDP-glucuronate + 2 NADH + 2 H+ (R00286, EC 1.1.1.22). Catalysed by UDPglucose 6-dehydrogenase: MELS_0819, MELS_1744.
- UDP-N-acetyl-alpha-D-glucosamine <=> UDP-N-acetyl-D-mannosamine (R00420, EC 5.1.3.14). Catalysed by UDP-N-acetylglucosamine 2-epimerase (non-hydrolysing): MELS_1908.
- D-Glucose 1-phosphate <=> UDP-glucose. UTP + D-Glucose 1-phosphate <=> Diphosphate + UDP-glucose (R00289, EC 2.7.7.9). Catalysed by UTP--glucose-1-phosphate uridylyltransferase: MELS_1219, MELS_1983.
- N-Acetyl-alpha-D-glucosamine 1-phosphate => UDP-N-acetyl-alpha-D-glucosamine. UTP + N-Acetyl-alpha-D-glucosamine 1-phosphate <=> Diphosphate + UDP-N-acetyl-alpha-D-glucosamine (R00416, EC 2.7.7.23). Catalysed by bifunctional UDP-N-acetylglucosamine pyrophosphorylase / glucosamine-1-phosphate N-acetyltransferase: MELS_0268.

[Modules complete in this genome]
- CMP-KDO biosynthesis, ribulose-5P => CMP-KDO (M00063)
- ADP-LDmanHep biosynthesis, sedoheptulose-7P => ADP-LDmanHep (M00064)
- dTDP-L-Rha biosynthesis, Glc-1P => dTDP-L-Rha (M00793)
